Cardiolipin biosynthesis

Organism: Galdieria sulphuraria
Source: Plant Reactome R-GSU-1119260; GO: cardiolipin biosynthetic process (GO:0032049)

Inferred computationally, by protein orthology, from the curated rice pathway; names of forms and residue numbers follow that pathway's proteins.

Part of: Fatty acid and lipid metabolism

Steps:

Step 1: CDP-DAG synthesis
Inputs: CTP [cytosol] + PA [cytosol]
Outputs: CDP-DAG [endoplasmic reticulum membrane] + PPi [cytosol]
Catalyst: Gasu_26040 [endoplasmic reticulum membrane], phosphatidate cytidylyltransferase activity (EC 2.7.7.41)
Where:
  PA = phosphatidate(2-)
  CDP-DAG = CDP-diacylglycerol(2-)

Participating genes (1): Gasu_26040